Organism: Helianthus annuus

Inferred computationally, by protein orthology, from the curated rice pathway; names of forms and residue numbers follow that pathway's proteins.

Steps (the source gives no order; links and order are inferred where one step's product is used by another):

1. Expression of bZIP23 (ABA-dependent)
Outputs: Homologues of OsAREB8
Compartment: nucleoplasm
Where:
  Homologues of OsAREB8 = any of HanXRQr2_Chr05g0200611, LOC110914686, LOC110936130, LOC110879426, LOC110889853, HanXRQr2_Chr10g0431641
Leads to: step 2

2. Expression of TOC1 (ABA-dependent)
Outputs: Homologues of TOC1
Compartment: nucleoplasm
Activators (+): Homologues of OsAREB8
Where:
  Homologues of TOC1 = any of LOC110873837, LOC110917737

3. Expression of Ehd2 (ABA-dependent)
Outputs: LOC110864209
Compartment: nucleoplasm

4. Expression of PhyB (ABA-dependent)
Outputs: Homologues of PfrB
Compartment: nucleoplasm
Negative regulators: ABA
Where:
  Homologues of PfrB = any of LOC110922010, LOC110884523
  ABA = (+)-abscisate

Genes (11): HanXRQr2_Chr05g0200611, HanXRQr2_Chr10g0431641, LOC110864209, LOC110873837, LOC110879426, LOC110884523, LOC110889853, LOC110914686, LOC110917737, LOC110922010, LOC110936130

Pathway: Drought escape (DE) via ABA-dependent pathway
Plant Reactome R-HAN-9928995

Part of: Mild drought